# Protein biosynthesis > organelle machinery > plastidial ribosome > large ribosomal subunit proteome > component psRPL27

Organism: Solanum lycopersicum
Source: MapMan bin assignment (PLAZA 5.0)

Genes assigned to this bin (1):
- Solyc11g068820.3

Identifier: 17.7.2.1.23
Parent bin: Protein biosynthesis > organelle machinery > plastidial ribosome > large ribosomal subunit proteome
